L-histidine biosynthesis in Bradyrhizobium frederickii

Class: Amino-acid biosynthesis. Proteins placed by automatic annotation (unreviewed entries).

Sub-pathway: L-histidine from 5-phospho-alpha-D-ribose 1-diphosphate
Step 1 of 9: ATP phosphoribosyltransferase (EC 2.4.2.17). Genes: hisG (E4K66_22370, A0A4Y9P107)
  1-(5-phospho-beta-D-ribosyl)-ATP + diphosphate = 5-phospho-alpha-D-ribose 1-diphosphate + ATP [RHEA:18473]
Step 2 of 9: phosphoribosyl-ATP diphosphatase (EC 3.6.1.31). Genes: hisE (E4K66_31565, A0A4Y9KX77), hisE (E4K66_20960, A0A4Y9L0R1)
  1-(5-phospho-beta-D-ribosyl)-ATP + H2O = 1-(5-phospho-beta-D-ribosyl)-5'-AMP + diphosphate + H(+) [RHEA:22828]
Step 3 of 9: phosphoribosyl-AMP cyclohydrolase (EC 3.5.4.19); phosphoribosyl-ATP diphosphatase (EC 3.6.1.31). Genes: hisI (E4K66_13610, A0A4Y9L7D1)
  1-(5-phospho-beta-D-ribosyl)-5'-AMP + H2O = 1-(5-phospho-beta-D-ribosyl)-5-[(5-phospho-beta-D-ribosylamino)methylideneamino]imidazole-4-carboxamide [RHEA:20049]
  1-(5-phospho-beta-D-ribosyl)-ATP + H2O = 1-(5-phospho-beta-D-ribosyl)-5'-AMP + diphosphate + H(+) [RHEA:22828]
Step 4 of 9: 1-(5-phosphoribosyl)-5-[(5-phosphoribosylamino)methylideneamino]imidazole-4-carboxamide isomerase (EC 5.3.1.16). Genes: hisA (E4K66_20970, A0A4Y9L5I8)
  1-(5-phospho-beta-D-ribosyl)-5-[(5-phospho-beta-D-ribosylamino)methylideneamino]imidazole-4-carboxamide = 5-[(5-phospho-1-deoxy-D-ribulos-1-ylimino)methylamino]-1-(5-phospho-beta-D-ribosyl)imidazole-4-carboxamide [RHEA:15469]
Step 5 of 9: imidazole glycerol-phosphate synthase (EC 4.3.2.10). Genes: hisF (E4K66_20965, A0A4Y9L2W2)
  5-[(5-phospho-1-deoxy-D-ribulos-1-ylimino)methylamino]-1-(5-phospho-beta-D-ribosyl)imidazole-4-carboxamide + L-glutamine = D-erythro-1-(imidazol-4-yl)glycerol 3-phosphate + 5-amino-1-(5-phospho-beta-D-ribosyl)imidazole-4-carboxamide + L-glutamate + H(+) [RHEA:24793]
Step 5 of 9: imidazole glycerol-phosphate synthase (EC 4.3.2.10); glutaminase (EC 3.5.1.2). Genes: hisH (E4K66_20975, A0A4Y9L0T1)
  5-[(5-phospho-1-deoxy-D-ribulos-1-ylimino)methylamino]-1-(5-phospho-beta-D-ribosyl)imidazole-4-carboxamide + L-glutamine = D-erythro-1-(imidazol-4-yl)glycerol 3-phosphate + 5-amino-1-(5-phospho-beta-D-ribosyl)imidazole-4-carboxamide + L-glutamate + H(+) [RHEA:24793]
  L-glutamine + H2O = L-glutamate + NH4(+) [RHEA:15889]
Step 6 of 9: imidazoleglycerol-phosphate dehydratase (EC 4.2.1.19). Genes: hisB (E4K66_20985, A0A4Y9L5V4)
  D-erythro-1-(imidazol-4-yl)glycerol 3-phosphate = 3-(imidazol-4-yl)-2-oxopropyl phosphate + H2O [RHEA:11040]
Step 7 of 9: histidinol-phosphate transaminase (EC 2.6.1.9). Genes: hisC (E4K66_24985, A0A4Y9L2G1)
  L-histidinol phosphate + 2-oxoglutarate = 3-(imidazol-4-yl)-2-oxopropyl phosphate + L-glutamate [RHEA:23744]
Step 9 of 9: histidinol dehydrogenase (EC 1.1.1.23). Genes: hisD (E4K66_09710, A0A4Y9L946)
  L-histidinol + 2 NAD(+) + H2O = L-histidine + 2 NADH + 3 H(+) [RHEA:20641]
